Malate-aspartate shuttle

Organism: Bos taurus
Source: Reactome R-BTA-9856872; GO: malate-aspartate shuttle (GO:0043490)

Inferred computationally, by protein orthology, from the curated human pathway; names of forms and residue numbers follow that pathway's proteins.

Part of: Respiratory electron transport

References, PMID: 32916028, 33990986

Steps in order, forming a cycle whose starting point here is arbitrary:

Step 1: SLC25A12,13 exchange L-Glu and L-Asp
Equation: L-Asp [mitochondrial matrix] + L-Glu [cytosol] + H+ [cytosol] => L-Asp [cytosol] + H+ [mitochondrial matrix] + L-Glu [mitochondrial matrix]
Catalysed by: SLC25A12,13 [mitochondrial inner membrane], acidic amino acid transmembrane transporter activity
Where:
  L-Asp = L-aspartate(1-)
  L-Glu = L-glutamate(1-)
  SLC25A12,13 = any of SLC25A12:Ca2+, SLC25A13:Ca2+
  SLC25A12:Ca2+ = complex of SLC25A12, Ca2+
  SLC25A13:Ca2+ = complex of SLC25A13, Ca2+
References, PMID: 35008954, 32740958, 19641205, 10642534, 12602510, 36967723, 11566871, 10369257
Follows, from another pathway: NAALADases hydrolyse NAAG (in Aspartate and asparagine metabolism)
Next: step 2, step 5
Leads on, in another pathway, to: H(+) + L-cysteate => CO2 + taurine (in Aspartate and asparagine metabolism)

Step 2: PXLP-K259-GOT1 transaminates 2-OG and L-Asp
Equation: 2OG + L-Asp => L-Glu + OA
Takes place in: cytosol
Catalysed by: PXLP-K259-GOT1 dimer, L-aspartate:2-oxoglutarate transaminase activity (EC 2.6.1.1)
Where:
  2OG = 2-oxoglutarate(2-)
  OA = oxaloacetate(2-)
  PXLP-K259-GOT1 dimer = complex of 2 PXLP-K259-GOT1
  PXLP-K259-GOT1: with N6-pyridoxal phosphate-L-lysine at 259
References, PMID: 30365304, 2241899
Follows, from another pathway: ASPG hydrolyses L-Asn to L-Asp (in Aspartate and asparagine metabolism); ASPA deacetylates NAASP to acetate and L-aspartate (in Aspartate and asparagine metabolism); Exchange of cytosolic 2-oxoadipate for mitochondrial 2-oxoglutarate (in Lysine catabolism)
Next: step 3, step 1, step 4
Leads on, in another pathway, to: PCK1 phosphorylates OA to yield PEP (in Gluconeogenesis); ME1 tetramer decarboxylates OA to PYR (in Pyruvate metabolism)

Step 3: MDH1 reduces OA
Equation: OA + H+ + NADH => MAL + NAD
Takes place in: cytosol
Catalysed by: MDH1 dimer, L-malate dehydrogenase (NAD+) activity (active unit: MDH1) (EC 1.1.1.37)
Where:
  MAL = (S)-malate(2-)
  MDH1 dimer = complex of 2 MDH1
References, PMID: 32916028, 15565635, 2775751, 3052244, 22971926, 31538237, 35036692
Follows, from another pathway: GADPH tetramer dehydrogenates GA3P (in Glycolysis); HSD17B4 dehydrogenates 3-hydroxyhexacosanoyl-CoA (in Beta-oxidation of very long chain fatty acids); EHHADH dehydrogenates 3-hydroxyhexacosanoyl-CoA (in Beta-oxidation of very long chain fatty acids); PHGDH tetramer dehydrogenates 3PG (in Serine metabolism)
Next: step 6

Step 4: SLC25A18,22 import L-Glu, H+
Equation: L-Glu [cytosol] + H+ [cytosol] => H+ [mitochondrial matrix] + L-Glu [mitochondrial matrix]
Catalysed by: SLC25A22 [mitochondrial inner membrane], amino acid:proton symporter activity
References, PMID: 11897791, 34679360, 15592994
Next: step 5

Step 5: GOT2 transaminates OA and L-Glu
Equation: OA + L-Glu => 2OG + L-Asp
Takes place in: mitochondrial matrix
Catalysed by: GOT2 dimer, L-aspartate:2-oxoglutarate transaminase activity (EC 2.6.1.1)
Where:
  GOT2 dimer = complex of 2 PXLP-K279-GOT2
  PXLP-K279-GOT2: with N6-pyridoxal phosphate-L-lysine at 279
References, PMID: 26902786, 4052435, 31422819
Follows, from another pathway: glutamine + H2O => glutamate + NH4+ (GLS) (in TP53 Regulates Metabolic Genes); PC carboxylates PYR to OA (in Gluconeogenesis)
Next: step 6, step 1
Leads on, in another pathway, to: Exchange of cytosolic 2-oxoadipate for mitochondrial 2-oxoglutarate (in Lysine catabolism)

Step 6: SLC25A11 exchanges 2-OG and MAL
Equation: MAL [cytosol] + 2OG [mitochondrial matrix] => 2OG [cytosol] + MAL [mitochondrial matrix]
Catalysed by: SLC25A11 homodimer [mitochondrial inner membrane], oxoglutarate:malate antiporter activity
Where:
  SLC25A11 homodimer = complex of 2 SLC25A11
References, PMID: 16920706, 29431636, 8597574, 4687397, 25637873
Next: step 2, step 7

Step 7: MDH2 dimer dehydrogenates MAL
Equation: NAD + MAL => OA + NADH + H+
Takes place in: mitochondrial matrix
Catalysed by: MDH2 dimer, L-malate dehydrogenase (NAD+) activity (active unit: MDH2 {palmitoylated-L-cysteine at 138}) (EC 1.1.1.37)
Where:
  MDH2 dimer = complex of 2 MDH2 {palmitoylated-L-cysteine at 138}
References, PMID: 36420423, 36139014, 35366151, 9792106, 16740313
Follows, from another pathway: fumarate + H2O => (S)-malate (in Citric acid cycle (TCA cycle))
Next: step 5
Leads on, in another pathway, to: CS acetylates OA to citrate (in Citric acid cycle (TCA cycle)); FAHD1 dimer hydrolyses OA to PYR (in Pyruvate metabolism); OGDH dimer decarboxylates 2-OG (in Succinyl-CoA Biosynthesis); NADH enters the respiratory chain at Complex I (in Respiratory electron transport)

Members (8): GOT1, GOT2, MDH1, MDH2, SLC25A11, SLC25A12, SLC25A13, SLC25A22